# Photosynthesis > calvin cycle > ribulose-1,5-bisphosphat carboxylase/oxygenase (RuBisCo) activity > RuBisCo regulation > xylulose-1,5-bisphosphate phosphatase (CbbY)

Organism: Aquilegia oxysepala
Source: MapMan bin assignment (PLAZA 5.0)

Genes assigned to this bin (1):
- Aqoxy3G01325

Identifier: 1.2.1.3.3
Parent bin: Photosynthesis > calvin cycle > ribulose-1,5-bisphosphat carboxylase/oxygenase (RuBisCo) activity > RuBisCo regulation
